Cytoskeleton organisation > microfilament network > actin-membrane compartment interaction > NET-type actin-membrane nexus protein families > actin-binding protein (NET4)
Phyllostachys edulis, MapMan bin assignment (PLAZA 5.0)

Identifier: 20.2.5.1.4
Parent bin: Cytoskeleton organisation > microfilament network > actin-membrane compartment interaction > NET-type actin-membrane nexus protein families

Genes assigned to this bin (6):
PH02Gene15554 PH02Gene39394 PH02Gene39395 PH02Gene40941 PH02Gene44200 PH02Gene49965
